Pathway: Nucleotide excision repair - Latilactobacillus graminis
KEGG pathway lgm03420
Organism: Latilactobacillus graminis (Prokaryotes > Bacteria > Bacilli > Latilactobacillus)
Genes are placed on KEGG's reference pathway by orthology. The organism may not use every step.
Class: Genetic Information Processing > Replication and repair

[Genes]
- mfd (LG542_01985): transcription-repair coupling factor [K03723; EC 5.6.2.4]
- LG542_05410: excinuclease ABC subunit UvrA [K03701]
- uvrA (LG542_06625): excinuclease ABC subunit UvrA [K03701]
- uvrB (LG542_06630): excinuclease ABC subunit UvrB [K03702]
- uvrC (LG542_05425): excinuclease ABC subunit UvrC [K03703]
- LG542_01675: AAA family ATPase [K03657; EC 5.6.2.4]
- pcrA (LG542_02280): DNA helicase PcrA [K03657; EC 5.6.2.4]
- LG542_08595: AAA family ATPase [K03657; EC 5.6.2.4]
- polA (LG542_02905): DNA polymerase I [K02335; EC 2.7.7.7]
- ligA (LG542_02285): NAD-dependent DNA ligase LigA [K01972; EC 6.5.1.2]
